Novobiocin biosynthesis - Salinigranum rubrum
KEGG pathway srub00401
Organism: Salinigranum rubrum (Prokaryotes > Archaea > Methanobacteriota > Salinigranum)
Projected from a reference pathway through KEGG orthologs, so not all of it need apply to this organism.
Class: Metabolism > Biosynthesis of other secondary metabolites

Reactions
  L-Tyrosine <=> 3-(4-Hydroxyphenyl)pyruvate. L-Tyrosine + 2-Oxoglutarate <=> 3-(4-Hydroxyphenyl)pyruvate + L-Glutamate (R00734, EC 2.6.1.1). Catalysed by aspartate aminotransferase: C2R22_04050, C2R22_06190, C2R22_09780, C2R22_15600, C2R22_04405.
  Prephenate => 3-(4-Hydroxyphenyl)pyruvate. Prephenate + NAD+ <=> 3-(4-Hydroxyphenyl)pyruvate + CO2 + NADH + H+ (R01728, EC 1.3.1.12). Catalysed by prephenate dehydrogenase: C2R22_08355.
